Sulfate assimilation in Ptilonorhynchus violaceus

Class: Sulfur metabolism. Proteins placed by automatic annotation (unreviewed entries).

Other members. Genes: Papss1 (PTIVIO_R01996, A0A7K6C4S8), Papss2 (PTIVIO_R10810, A0A7K6C9V9)
